Nucleotide interconversion in Pediococcus pentosaceus IE 3
Subsystem of AGORA2 Pediococcus pentosaceus IE 3, a genome-scale metabolic model of Pediococcus pentosaceus IE 3, version 2.01. It holds 59 reactions and 45 genes.
Reactions are grouped by the subsystem they have in other AGORA2 strains.

reaction | equation | compartment | EC | gene rule | PMID
ADK1: Adenylate Kinase | AMP + ATP <-> 2 ADP | cytoplasm | 2.7.4.3 | 1133596.3.634_17.peg | -
ADK3: Adentylate Kinase (GTP) | AMP + GTP <-> ADP + GDP | cytoplasm | 2.7.4.10, 2.7.4.4 | 1133596.3.634_17.peg | -
ADNK1: Adenosine Kinase | Adenosine + ATP -> ADP + AMP + H+ | cytoplasm | 2.7.1.20, 2.7.1.74 | PCPN_RS05415 or WP_002833790.1 | -
ADPRDP: ADPribose Diphosphatase | ADPribose + H2O -> AMP + 2 H+ + alpha-D-Ribose 5-phosphate | cytoplasm | 3.6.1.13 | PCPN_RS03775 or WP_002833483.1 | -
BPNT: 3, 5-Bisphosphate Nucleotidase | H2O + adenosine 3,5-bismonophosphate(4-) -> AMP + phosphate | cytoplasm | 3.1.3.7, 3.1.3.97 | - | -
CYTDK1: ATPcytidine 5-Phosphotransferase | ATP + Cytidine -> ADP + CMP + H+ | cytoplasm | 2.7.1.213, 2.7.1.48 | PCPN_RS05585 or WP_002833824.1 | -
CYTDK2: cytidine kinase (GTP) | Cytidine + GTP -> CMP + GDP + H+ | cytoplasm | 2.7.1.213, 2.7.1.48 | PCPN_RS05585 or WP_002833824.1 | -
CYTK1: Cytidylate Kinase (CMP) | ATP + CMP <-> ADP + CDP | cytoplasm | 2.7.4.14, 2.7.4.25 | PCPN_RS02415 or WP_002833207.1 | -
ADK5: adenylate kinase (CTP) | AMP + CTP <-> ADP + CDP | cytoplasm | - | 1133596.3.634_17.peg | -
NDPK3: Nucleoside-Diphosphate Kinase (ATP:CDP) | ATP + CDP <-> ADP + CTP | cytoplasm | 2.7.4.6 | PCPN_RS02285 or PCPN_RS01170 or WP_002832929.1 or WP_002833178.1 | -
RNTR3: ribonucleoside-triphosphate reductase (CTP) | CTP + Reduced thioredoxin -> dCTP + H2O + Oxidized thioredoxin | cytoplasm | 1.17.4.2 | PCPN_RS06485 | -
ADK8: adenylate kinase (dCTP) | AMP + dCTP <-> ADP + dCDP | cytoplasm | - | 1133596.3.634_17.peg | -
CYTK2: Cytidylate Kinase (dCMP) | ATP + dCMP <-> ADP + dCDP | cytoplasm | 2.7.4.13, 2.7.4.14, 2.7.4.25 | WP_002833207.1 or PCPN_RS02415 | -
NDPK7: Nucleoside-Diphosphate Kinase (ATP:dCDP) | ATP + dCDP <-> ADP + dCTP | cytoplasm | 2.7.4.6 | PCPN_RS01170 or PCPN_RS02285 or WP_002832929.1 or WP_002833178.1 | -
RNDR3: Ribonucleoside-Diphosphate Reductase (CDP) | CDP + Reduced thioredoxin -> dCDP + H2O + Oxidized thioredoxin | cytoplasm | 1.17.4.1 | PCPN_RS02685 and PCPN_RS02680 and PCPN_RS00540 | -
DADNK: Deoxyadenosine Kinase | ATP + 2-deoxyadenosine -> ADP + dAMP(2-) + H+ | cytoplasm | 2.7.1.145, 2.7.1.74, 2.7.1.76 | (PCPN_RS05215 or WP_002833751.1 or PCPN_RS02930 or WP_002833318.1) and (PCPN_RS05215 or PCPN_RS02930) | -
r0345: ATP:AMP Phosphotransferase Ec:2.7.4.11 | ATP + dAMP(2-) <-> ADP + dADP | cytoplasm | 2.7.4.11 | WP_002833348.1 or PCPN_RS03125 | -
ADK7: adenylate kinase (dATP) | AMP + dATP <-> ADP + dADP | cytoplasm | - | 1133596.3.634_17.peg | -
GK2: guanylate kinase (GMPdATP) | dATP + GMP <-> dADP + GDP | cytoplasm | 2.7.4.8 | PCPN_RS00740 or WP_002832826.1 or WP_002833553.1 or PCPN_RS04160 | -
NDPK8: Nucleoside-Diphosphate Kinase (ATP:dADP) | ATP + dADP <-> ADP + dATP | cytoplasm | 2.7.4.6 | PCPN_RS01170 or PCPN_RS02285 or WP_002832929.1 or WP_002833178.1 | -
DURIK1: Deoxyuridine Kinase (ATP:Deoxyuridine) | ATP + Deoxyuridine -> ADP + dUMP + H+ | cytoplasm | 2.7.1.145, 2.7.1.21 | WP_002833673.1 or PCPN_RS04730 | -
TMDS: Thymidylate Synthase | dUMP + 5,10-Methylenetetrahydrofolate -> 7,8-Dihydrofolate + dTMP | cytoplasm | 2.1.1.45 | 1133596.3.490_20.peg | -
DTMPK: DTMP Kinase | ATP + dTMP -> ADP + dTDP | cytoplasm | 2.7.4.12, 2.7.4.13, 2.7.4.9 | WP_002833271.1 or PCPN_RS02720 | -
ADK10: adenylate kinase (dTTP) | AMP + dTTP <-> ADP + dTDP | cytoplasm | - | 1133596.3.634_17.peg | -
NDPK4: Nucleoside-Diphosphate Kinase (ATP:dTDP) | ATP + dTDP <-> ADP + dTTP | cytoplasm | 2.7.4.6 | PCPN_RS02285 or PCPN_RS01170 or WP_002832929.1 or WP_002833178.1 | -
URIDK3: ATP:dUMP Phosphotransferase | ATP + dUMP <-> ADP + dUDP | cytoplasm | 3.2.1.18 | WP_002832826.1 or PCPN_RS00740 or WP_002833553.1 or PCPN_RS04160 | -
ADK11: adenylate kinase (dUTP) | AMP + dUTP <-> ADP + dUDP | cytoplasm | - | 1133596.3.634_17.peg | -
NDPK6: Nucleoside-Diphosphate Kinase (ATP:dUDP) | ATP + dUDP <-> ADP + dUTP | cytoplasm | 2.7.4.6 | PCPN_RS01170 or PCPN_RS02285 or WP_002832929.1 or WP_002833178.1 | -
GNNUC: Guanosine ribohydrolase | Guanosine + H2O -> Guanine + D-ribose | cytoplasm | 3.2.2.1 | WP_002833324.1 or PCPN_RS02990 or PCPN_RS00645 or PCPN_RS07680 or PCPN_RS06820 | -
INSH: Inosine hydrolase | H2O + Inosine -> Hypoxanthine + D-ribose | cytoplasm | 3.2.2.8 | WP_002833324.1 or PCPN_RS02990 or PCPN_RS00645 or PCPN_RS07680 or PCPN_RS06820 | -
NDPK1: Nucleoside-Diphosphate Kinase (ATP:GDP) | ATP + GDP <-> ADP + GTP | cytoplasm | 2.7.4.6 | PCPN_RS02285 or PCPN_RS01170 or WP_002833178.1 or WP_002832929.1 | -
NDPK10: Nucleoside-Diphosphate Kinase (ATP:DIDP) | ATP + dIDP <-> ADP + dITP(4-) | cytoplasm | 2.7.4.6 | WP_002832929.1 or WP_002833178.1 | -
NDPK2: Nucleoside-Diphosphate Kinase (ATP:UDP) | ATP + UDP <-> ADP + UTP | cytoplasm | 2.7.4.6 | 1133596.3.243_16.peg or 1133596.3.472_16.peg | -
CTPS1: CTP Synthase (NH3) | ATP + Ammonium + UTP -> ADP + CTP + 2 H+ + phosphate | cytoplasm | 6.3.4.2 | PCPN_RS01505 | -
CYTDK4: UTPcytidine 5-phosphotransferase | Cytidine + UTP -> CMP + H+ + UDP | cytoplasm | 2.7.1.48 | PCPN_RS05585 or WP_002833824.1 | -
RNTR4: ribonucleoside-triphosphate reductase (UTP) | Reduced thioredoxin + UTP -> dUTP + H2O + Oxidized thioredoxin | cytoplasm | 1.17.4.2 | PCPN_RS06485 | -
UTPATPT: Uridine triphosphate:AMP phosphotransferase | AMP + UTP <-> ADP + UDP | cytoplasm | 2.7.4.10 | 1133596.3.634_17.peg | -
NPPH: ATP:nucleoside-phosphate phosphotransferase | ATP + Nucleoside phosphate <-> ADP + Nucleoside diphosphate | cytoplasm | - | PCPN_RS04160 or WP_002833553.1 or WP_002832826.1 or PCPN_RS00740 | -
RNDR1: Ribonucleoside-Diphosphate Reductase (ADP) | ADP + Reduced thioredoxin -> dADP + H2O + Oxidized thioredoxin | cytoplasm | 1.17.4.1 | PCPN_RS02680 and PCPN_RS00540 and PCPN_RS02685 | -
RNDR2: Ribonucleoside-Diphosphate Reductase (GDP) | GDP + Reduced thioredoxin -> dGDP + H2O + Oxidized thioredoxin | cytoplasm | 1.17.4.1 | PCPN_RS00540 and PCPN_RS02680 and PCPN_RS02685 | -
ADK9: adenylate kinase (dGTP) | AMP + dGTP <-> ADP + dGDP | cytoplasm | - | 1133596.3.634_17.peg | -
DGK1: Deoxyguanylate Kinase (dGMP:ATP) | ATP + dGMP <-> ADP + dGDP | cytoplasm | 2.7.4.12, 2.7.4.13, 2.7.4.8 | PCPN_RS04160 or PCPN_RS00740 or WP_002832826.1 or WP_002833553.1 or PCPN_RS04160 or WP_002833553.1 or WP_002832826.1 or PCPN_RS00740 | -
NDPK5: Nucleoside-Diphosphate Kinase (ATP:dGDP) | ATP + dGDP <-> ADP + dGTP | cytoplasm | 2.7.4.6 | PCPN_RS01170 or PCPN_RS02285 or WP_002832929.1 or WP_002833178.1 | -
NTPTP1: Nucleoside triphosphate tripolyhydrolase | dGTP + H2O -> Deoxyguanosine + triphosphate(5-) | cytoplasm | 3.1.5.1 | PCPN_RS01490 | -
r0456: ATP:Deoxyguanosine 5-Phosphotransferase | ATP + Deoxyguanosine -> ADP + dGMP + H+ | cytoplasm | 2.7.1.113 | ((PCPN_RS05215 or PCPN_RS02930) and (WP_002833318.1 or PCPN_RS02930 or PCPN_RS05215 or WP_002833751.1)) or PCPN_RS02930 or PCPN_RS05215 | -
ADK2: adenylate kinase (Inorganic triphosphate) | AMP + triphosphate(5-) <-> ADP + Diphosphate | cytoplasm | 2.7.4.3 | PCPN_RS03125 or WP_002833348.1 | -
RNDR4: Ribonucleoside-Diphosphate Reductase (UDP) | Reduced thioredoxin + UDP -> dUDP + H2O + Oxidized thioredoxin | cytoplasm | 1.17.4.1 | PCPN_RS02685 and PCPN_RS00540 and PCPN_RS02680 | -
RNTR1: ribonucleoside-triphosphate reductase (ATP) | ATP + Reduced thioredoxin -> dATP + H2O + Oxidized thioredoxin | cytoplasm | 1.17.4.2 | PCPN_RS06485 | -
RNTR2: ribonucleoside-triphosphate reductase (GTP) | GTP + Reduced thioredoxin -> dGTP + H2O + Oxidized thioredoxin | cytoplasm | 1.17.4.2 | PCPN_RS06485 | -
TMDK1: Thymidine Kinase (ATP:Thymidine) | ATP + Thymidine -> ADP + dTMP + H+ | cytoplasm | 2.7.1.145, 2.7.1.21 | WP_002833673.1 or PCPN_RS04730 | -
UMPK: UMP Kinase | ATP + UMP <-> ADP + UDP | cytoplasm | 2.7.4.14, 2.7.4.22, 2.7.4.4 | WP_002833348.1 or PCPN_RS03125 or WP_002832826.1 or PCPN_RS00740 or WP_002833553.1 or PCPN_RS04160 | -
XTSNH: Xanthosine hydrolase | H2O + xanthosine -> D-ribose + Xanthine | cytoplasm | 3.2.2.8 | PCPN_RS06820 or PCPN_RS00645 or PCPN_RS07680 or PCPN_RS02990 or WP_002833324.1 | -
ADSS: Adenylosuccinate Synthase | L-aspartate + GTP + IMP -> N6-(1,2-Dicarboxyethyl)-AMP + GDP + 2 H+ + phosphate | cytoplasm | 6.3.4.4 | 1133596.3.1543.peg | -
CYTDK3: ITPcytidine 5-phosphotransferase | Cytidine + ITP(3-) -> CMP + H+ + IDP(3-) | cytoplasm | 2.7.4.14 | PCPN_RS02415 or WP_002833207.1 | -
NDPK9: Nucleoside-Diphosphate Kinase (ATP:IDP) | ATP + IDP(3-) <-> ADP + ITP(3-) | cytoplasm | 2.7.4.6 | PCPN_RS01170 or PCPN_RS02285 or WP_002833178.1 or WP_002832929.1 | -
GK1: Guanylate Kinase (GMP:ATP) | ATP + GMP <-> ADP + GDP | cytoplasm | 2.7.4.8 | PCPN_RS04160 or WP_002832826.1 or PCPN_RS00740 or WP_002833553.1 or WP_002833553.1 or WP_002832826.1 or PCPN_RS00740 or PCPN_RS04160 | -
GMPR: GMP Reductase | GMP + 2 H+ + NADPH -> IMP + NADP+ + Ammonium | cytoplasm | 1.7.1.7 | 1133596.3.1186.peg | -
IMPD: IMP Dehydrogenase | H2O + IMP + NAD+ -> H+ + NADH + Xanthosine 5-phosphate | cytoplasm | 1.1.1.205 | 1133596.3.178_19.peg | -
GMPS2: GMP Synthase | ATP + L-glutamine + H2O + Xanthosine 5-phosphate -> AMP + L-glutamate + GMP + 2 H+ + Diphosphate | cytoplasm | 6.3.5.2 | 1133596.3.1337_17.peg | -